Fatty acid oxidation in Corynebacterium amycolatum SK46
Subsystem of AGORA2 Corynebacterium amycolatum SK46, a genome-scale metabolic model of Corynebacterium amycolatum SK46, version 2.01. It holds 7 reactions and 4 genes.

- Acetyl-CoA + Butanoyl-CoA <-> 3-Oxohexanoyl-CoA + CoA in the cytosol. acetyl-CoA C-acyltransferase (butanoyl-CoA) (r) (EC 2.3.1.16), encoded by (g.2252.peg.438 or g.2252.peg.1434 or g.2252.peg.2034) or (g.2252.peg.1699 or g.2252.peg.2034 or g.2252.peg.1434).
- Acetyl-CoA + Hexanoyl-CoA (n-C6:0CoA) <-> 3-Oxooctanoyl-CoA + CoA in the cytosol. acetyl-CoA C-acyltransferase (hexanoyl-CoA) (r) (EC 2.3.1.16), encoded by g.2252.peg.438 or g.2252.peg.1434 or g.2252.peg.2034.
- Acetyl-CoA + Octanoyl-CoA (n-C8:0CoA) <-> 3-Oxodecanoyl-CoA + CoA in the cytosol. acetyl-CoA C-acyltransferase (octanoyl-CoA) (r) (EC 2.3.1.16), encoded by g.2252.peg.1434 or g.2252.peg.2034 or g.2252.peg.438.
- Acetyl-CoA + Decanoyl-CoA (n-C10:0CoA) <-> 3-Oxododecanoyl-CoA + CoA in the cytosol. acetyl-CoA C-acyltransferase (decanoyl-CoA) (r) (EC 2.3.1.16), encoded by g.2252.peg.438 or g.2252.peg.1434 or g.2252.peg.2034.
- Acetyl-CoA + Dodecanoyl-CoA (n-C12:0CoA) <-> 3-Oxotetradecanoyl-CoA + CoA in the cytosol. acetyl-CoA C-acyltransferase (dodecanoyl-CoA) (r) (EC 2.3.1.16), encoded by g.2252.peg.1434 or g.2252.peg.2034 or g.2252.peg.438.
- Acetyl-CoA + Tetradecanoyl-CoA (n-C14:0CoA) <-> 3-oxopalmitoyl-CoA(4-) + CoA in the cytosol. acetyl-CoA C-acyltransferase (tetradecanoyl-CoA) (r) (EC 2.3.1.16), encoded by g.2252.peg.438 or g.2252.peg.2034 or g.2252.peg.1434.
- acyl carrier protein + Malonyl-CoA <-> CoA + Malonyl-[acyl-carrier protein] in the cytosol. Malonyl Coenzyme A-Acp Transacylase (EC 2.3.1.85), no gene assigned.